Pathway: Fructose and mannose metabolism - Pseudonocardia dioxanivorans
KEGG pathway pdx00051
Organism: Pseudonocardia dioxanivorans (Prokaryotes > Bacteria > Actinomycetota > Pseudonocardia)
The steps and any description are KEGG's general ones. This genome's genes are matched to them by orthology.
Class: Metabolism > Carbohydrate metabolism

[GDP-Man biosynthesis, Fru-6P => GDP-Man (module M01000, complete in this genome)]
1) D-Fructose 6-phosphate <=> D-Mannose 6-phosphate. D-Mannose 6-phosphate <=> D-Fructose 6-phosphate (R00772, EC 5.3.1.8). Catalysed by mannose-6-phosphate isomerase: Psed_5198.
2) D-Mannose 6-phosphate <=> D-Mannose 1-phosphate (R01818, EC 5.4.2.8). Catalysed by phosphomannomutase: Psed_5201, Psed_5288.
3) D-Mannose 1-phosphate => GDP-mannose. GTP + D-Mannose 1-phosphate <=> Diphosphate + GDP-mannose (R00885, EC 2.7.7.13). Catalysed by mannose-1-phosphate guanylyltransferase: Psed_5211.

[Further reactions]
* D-Fructose => D-Fructose 6-phosphate. ATP + D-Fructose <=> ADP + D-Fructose 6-phosphate (R00760, EC 2.7.1.4). Catalysed by fructokinase: Psed_5017.
* D-Fructose 6-phosphate => D-Fructose 1,6-bisphosphate. ATP + D-Fructose 6-phosphate <=> ADP + D-Fructose 1,6-bisphosphate (R00756, EC 2.7.1.11). Catalysed by 6-phosphofructokinase 1: Psed_1584; ATP-dependent phosphofructokinase / diphosphate-dependent phosphofructokinase: Psed_1644.
* D-Fructose 1,6-bisphosphate => D-Fructose 6-phosphate. D-Fructose 1,6-bisphosphate + H2O <=> D-Fructose 6-phosphate + Orthophosphate (R00762, EC 3.1.3.11). Catalysed by fructose-1,6-bisphosphatase I / sedoheptulose-1,7-bisphosphatase: Psed_1418; fructose-1,6-bisphosphatase II: Psed_0960.
* D-Fructose 6-phosphate <=> D-Fructose 1,6-bisphosphate. Diphosphate + D-Fructose 6-phosphate <=> Orthophosphate + D-Fructose 1,6-bisphosphate (R00764, EC 2.7.1.90). Catalysed by ATP-dependent phosphofructokinase / diphosphate-dependent phosphofructokinase: Psed_1644.
* D-Fructose 1,6-bisphosphate <=> D-Glyceraldehyde 3-phosphate. D-Fructose 1,6-bisphosphate <=> Glycerone phosphate + D-Glyceraldehyde 3-phosphate (R01068, EC 4.1.2.13). Catalysed by fructose-bisphosphate aldolase, class I: Psed_6248, Psed_6239, Psed_6242; fructose-bisphosphate aldolase, class II: Psed_6523; fructose-bisphosphate aldolase, class I: Psed_4872.
* D-Glyceraldehyde 3-phosphate <=> Glycerone phosphate (R01015, EC 5.3.1.1). Catalysed by triosephosphate isomerase (TIM): Psed_3417.
* D-Fructose 1-phosphate <=> Glycerone phosphate + D-Glyceraldehyde (R02568, EC 4.1.2.13). Catalysed by fructose-bisphosphate aldolase, class I: Psed_6248, Psed_6239, Psed_6242; fructose-bisphosphate aldolase, class II: Psed_6523; fructose-bisphosphate aldolase, class I: Psed_4872.
* GDP-mannose => GDP-D-mannuronate. GDP-mannose + H2O + 2 NAD+ <=> GDP-D-mannuronate + 2 NADH + 2 H+ (R00880, EC 1.1.1.132). Catalysed by GDP-mannose 6-dehydrogenase: Psed_1848.
* D-Sorbitol <=> D-Fructose. D-Sorbitol + NAD+ <=> D-Fructose + NADH + H+ (R00875, EC 1.1.1.14). Catalysed by L-iditol 2-dehydrogenase: Psed_0100, Psed_2594.
* alpha-D-Glucose <=> D-Fructose (R00878, EC 5.3.1.5). Catalysed by xylose isomerase: Psed_1104.
* L-Fuculose 1-phosphate => (S)-Lactaldehyde + Glycerone phosphate. L-Fuculose 1-phosphate <=> Glycerone phosphate + (S)-Lactaldehyde (R02262, EC 4.1.2.17). Catalysed by L-fuculose-phosphate aldolase: Psed_2597, Psed_3674.
* D-Allose 6-phosphate <=> D-Allulose 6-phosphate (R09030, EC 5.3.1.6). Catalysed by ribose 5-phosphate isomerase B: Psed_1910.
* D-Mannitol 1-phosphate <=> Mannitol. D-Mannitol 1-phosphate + H2O <=> Mannitol + Orthophosphate (R02167, EC 3.1.3.22). Catalysed by mannitol-1-/sugar-/sorbitol-6-phosphatase: Psed_2940.

[Modules complete in this genome]
* GDP-Man biosynthesis, Fru-6P => GDP-Man (M01000)
